Pyruvate oxidation in Bacteroides thetaiotaomicron VPI-5482

Genome GCF_000011065.1 (Bacteroidota); 7 of 10 orthologous groups present.

- AcoB, Pyruvate/2-oxoglutarate/acetoin dehydrogenase complex, dehydrogenase (E1) component, beta subunit (COG0022; EC 1.2.4.1): BT_RS01530 (WP_008766152.1, 678 aa)
- AceF, Pyruvate/2-oxoglutarate dehydrogenase complex, dihydrolipoamide acyltransferase (E2) component (COG0508; EC 2.3.1.12): BT_RS01525 (WP_008766153.1, 456 aa)
- PorA, Pyruvate:ferredoxin oxidoreductase or related 2-oxoacid:ferredoxin oxidoreductase, alpha subunit (COG0674; EC 1.2.7.1): BT_RS08855 (WP_008767789.1, 1185 aa), BT_RS14385 (WP_011108505.1, 616 aa)
- PorB, Pyruvate:ferredoxin oxidoreductase or related 2-oxoacid:ferredoxin oxidoreductase, beta subunit (COG1013; EC 1.2.7.1): BT_RS01615 (WP_008760623.1, 254 aa), BT_RS08855 (WP_008767789.1, 1185 aa), BT_RS14390 (WP_011108506.1, 336 aa)
- PorG, Pyruvate:ferredoxin oxidoreductase or related 2-oxoacid:ferredoxin oxidoreductase, gamma subunit (COG1014; EC 1.2.7.1): BT_RS01610 (WP_008760622.1, 180 aa), BT_RS02095 (WP_008760706.1, 194 aa), BT_RS08855 (WP_008767789.1, 1185 aa), BT_RS14385 (WP_011108505.1, 616 aa)
- AcoA, TPP-dependent pyruvate or acetoin dehydrogenase subunit alpha (COG1071; EC 1.2.4.1): BT_RS01530 (WP_008766152.1, 678 aa)
- PflD, Pyruvate-formate lyase (COG1882; EC 2.3.1.54): BT_RS14985 (WP_008767243.1, 714 aa), BT_RS23870 (WP_008766750.1, 742 aa)
Not found in this genome: PorD (COG1144), AceE (COG2609), PDC1 (COG3961)
